Polyunsaturated fatty acid biosynthesis in Bubo bubo

Class: Lipid metabolism. Proteins placed by automatic annotation (unreviewed entries).

Member: very-long-chain 3-oxoacyl-CoA synthase (EC 2.3.1.199). Genes: ELOVL2 (A0A8C0F2X7)
  a very-long-chain acyl-CoA + malonyl-CoA + H(+) = a very-long-chain 3-oxoacyl-CoA + CO2 + CoA [RHEA:32727]
Member: very-long-chain 3-oxoacyl-CoA synthase (EC 2.3.1.199). Genes: ELOVL5 (A0A8C0FWK4)
  a very-long-chain acyl-CoA + malonyl-CoA + H(+) = a very-long-chain 3-oxoacyl-CoA + CO2 + CoA [RHEA:32727]
  (5Z,8Z,11Z,14Z)-eicosatetraenoyl-CoA + malonyl-CoA + H(+) = (7Z,10Z,13Z,16Z)-3-oxodocosatetraenoyl-CoA + CO2 + CoA [RHEA:36475]
  (9Z)-octadecenoyl-CoA + malonyl-CoA + H(+) = 3-oxo-(11Z)-eicosenoyl-CoA + CO2 + CoA [RHEA:36511]
  (9Z,12Z)-octadecadienoyl-CoA + malonyl-CoA + H(+) = (11Z,14Z)-3-oxoicosa-11,14-dienoyl-CoA + CO2 + CoA [RHEA:36503]
  (9Z,12Z,15Z)-octadecatrienoyl-CoA + malonyl-CoA + H(+) = (11Z,14Z,17Z)-3-oxoeicosatrienoyl-CoA + CO2 + CoA [RHEA:36523]
  (11Z)-octadecenoyl-CoA + malonyl-CoA + H(+) = 3-oxo-(13Z)-eicosenoyl-CoA + CO2 + CoA [RHEA:39679]
  (6Z,9Z,12Z)-octadecatrienoyl-CoA + malonyl-CoA + H(+) = 3-oxo-(8Z,11Z,14Z)-eicosatrienoyl-CoA + CO2 + CoA [RHEA:35379]
  (6Z,9Z,12Z,15Z)-octadecatetraenoyl-CoA + malonyl-CoA + H(+) = 3-oxo-(8Z,11Z,14Z,17Z)-eicosatetraenoyl-CoA + CO2 + CoA [RHEA:35391]
  (9Z)-hexadecenoyl-CoA + malonyl-CoA + H(+) = 3-oxo-(11Z)-octadecenoyl-CoA + CO2 + CoA [RHEA:39675]
Other members. Genes: ENSBOBG00000014773.1 (A0A8C0FXR9), ENSBOBG00000014776.1 (A0A8C0IJP1)
